EMBL GEMs Roseovarius indicus B108: Lipopolysaccharide Biosynthesis / Recycling
Organism: Roseovarius indicus B108
43 reactions and 14 genes.
The model file names no subsystems; reactions are grouped by the subsystem or pathway that their identifiers have in BiGG, VMH, KEGG or MetaCyc, so a group may be only a fragment of its pathway.

- D-Arabinose 5-phosphate + H2O + Phosphoenolpyruvate => 3-Deoxy-D-manno-octulosonate 8-phosphate + Phosphate in the cytosol. 3-deoxy -D-manno-octulosonic -acid 8-phosphate synthase (EC 2.5.1.55), encoded by kdsA [WP_057816278_1].
- H2O + 3-Deoxy-D-manno-octulosonate 8-phosphate => 3-Deoxy-D-manno-2-octulosonate + Phosphate in the cytosol. 3-deoxy-manno-octulosonate-8-phosphatase (EC 3.1.3.45), no gene assigned.
- CTP + 3-Deoxy-D-manno-2-octulosonate => CMP-3-deoxy-D-manno-octulosonate + Diphosphate in the cytosol. 3-deoxy-manno-octulosonate cytidylyltransferase (EC 2.7.7.38), encoded by RIdsm_RS25645 [WP_057812190_1].
- CMP-3-deoxy-D-manno-octulosonate + 2,3,2'3'-Tetrakis(beta-hydroxymyristoyl)-D-glucosaminyl-1,6-beta-D-glucosamine 1,4'-bisphosphate => CMP + H+ + KDO-lipid IV(A) in the cytosol. 3-deoxy-D-manno-octulosonic acid transferase (EC 2.4.99.12), encoded by RIdsm_RS11535 [WP_057816511_1].
- CMP-3-deoxy-D-manno-octulosonate + KDO-lipid IV(A) => CMP + H+ + KDO(2)-lipid IV(A) in the cytosol. 3-deoxy-D-manno-octulosonic acid transferase (EC 2.4.99.13), encoded by RIdsm_RS11535 [WP_057816511_1].
- Dodecanoyl-ACP (n-C12:0ACP) + KDO(2)-lipid IV(A) => Acyl carrier protein + KDO(2)-lipid IV(A) with laurate in the cytosol. Endotoxin Synthesis (lauroyl transferase) (EC 2.3.1.241), no gene assigned.
- (R)-3-Hydroxytetradecanoyl-[acyl-carrier protein] + UDP-N-acetyl-D-glucosamine <=> Acyl carrier protein + UDP-3-O-(3-hydroxytetradecanoyl)-N-acetylglucosamine in the cytosol. UDP-N-acetylglucosamine acyltransferase (EC 2.3.1.129), encoded by lpxA [WP_057815519_1] or (lpxA [WP_057815519_1] and RIdsm_RS11310 [WP_057819526_1]).
- H2O + UDP-3-O-(3-hydroxytetradecanoyl)-N-acetylglucosamine => Acetate + UDP-3-O-(3-hydroxytetradecanoyl)-D-glucosamine in the cytosol. UDP-3-O-acetylglucosamine deacetylase (EC 3.5.1.108), encoded by lpxC [WP_057818598_1].
- (R)-3-Hydroxytetradecanoyl-[acyl-carrier protein] + UDP-3-O-(3-hydroxytetradecanoyl)-D-glucosamine => Acyl carrier protein + H+ + UDP-2,3-bis(3-hydroxytetradecanoyl)glucosamine in the cytosol. UDP-3-O-(3-hydroxymyristoyl)glucosamine acyltransferase (EC 2.3.1.191), encoded by RIdsm_RS13980 [WP_057815249_1].
- 2,3-Bis(3-hydroxytetradecanoyl)-beta-D-glucosaminyl 1-phosphate + UDP-2,3-bis(3-hydroxytetradecanoyl)glucosamine => H+ + Lipid A Disaccharide + UDP in the cytosol. Lipid A disaccaride synthase (EC 2.4.1.182), no gene assigned.
- ATP + Lipid A Disaccharide => ADP + H+ + 2,3,2'3'-Tetrakis(beta-hydroxymyristoyl)-D-glucosaminyl-1,6-beta-D-glucosamine 1,4'-bisphosphate in the cytosol. Tetraacyldisaccharide 4'kinase (EC 2.7.1.130), encoded by lpxK [WP_057817413_1].
- H2O + UDP-2,3-bis(3-hydroxytetradecanoyl)glucosamine => 2 H+ + 2,3-Bis(3-hydroxytetradecanoyl)-beta-D-glucosaminyl 1-phosphate + UMP in the cytosol. UDP-sugar hydrolase (EC 3.6.1.54), no gene assigned.
- KDO(2)-lipid IV(A) with laurate + Myristoyl-ACP (n-C14:0ACP) => Acyl carrier protein + KDO(2)-lipid (A) in the cytosol. Endotoxin Synthesis (myristoyl transferase) (EC 2.3.1.243), no gene assigned.
- ADP-L-glycero-D-manno-heptose + KDO(2)-lipid (A) => ADP + H+ + Heptosyl-kdo2-lipidA in the cytosol. Heptosyltransferase I (LPS core synthesis) (EC 2.4), no gene assigned.
- ADP-L-glycero-D-manno-heptose + Heptosyl-kdo2-lipidA => ADP + H+ + Heptosyl-heptosyl-kdo2-lipidA in the cytosol. Heptosyltransferase II (LPS core synthesis) (EC 2), no gene assigned.
- ATP + Heptosyl-heptosyl-kdo2-lipidA => ADP + H+ + Phospho-heptosyl-heptosyl-kdo2-lipidA in the cytosol. LPS heptose kinase I (LPS core synthesis), no gene assigned.
- ADP-L-glycero-D-manno-heptose + Phospho-heptosyl-heptosyl-kdo2-lipidA => ADP + H+ + Heptosyl-phospho-heptosyl-heptosyl-kdo2-lipidA in the cytosol. Heptosyltransferase III (LPS core synthesis), no gene assigned.
- ATP + Heptosyl-phospho-heptosyl-heptosyl-kdo2-lipidA => ADP + H+ + Phospho-heptosyl-phospho-heptosyl-heptosyl-kdo2-lipidA in the cytosol. LPS heptose kinase II (LPS core synthesis), no gene assigned.
- CMP-3-deoxy-D-manno-octulosonate + Phospho-heptosyl-phospho-heptosyl-heptosyl-kdo2-lipidA => CMP + H+ + Kdo-phospho-heptosyl-phospho-heptosyl-heptosyl-kdo2-lipidA in the cytosol. 3-deoxy-D-manno-octulosonic acid transferase III (LPS core biosynthesis), no gene assigned.
- DTDP-L-rhamnose + Kdo-phospho-heptosyl-phospho-heptosyl-heptosyl-kdo2-lipidA => DTDP + H+ + Inner core oligosaccharide lipid A (E coli) in the cytosol. Rhamnosyltransferase I (LPS core biosynthesis), no gene assigned.
- Inner core oligosaccharide lipid A (E coli) + UDPglucose => Glucosyl-inner core oligosaccharide lipid A + H+ + UDP in the cytosol. Glucosyltransferase I (LPS core synthesis), no gene assigned.
- Glucosyl-inner core oligosaccharide lipid A + UDPglucose => Galactosyl-glucosyl-inner core oligosaccharide lipid A + H+ + UDP in the cytosol. Galactosyltransferase I (LPS core synthesis), no gene assigned.
- Galactosyl-glucosyl-inner core oligosaccharide lipid A + UDPglucose => Glucosyl-galactosyl-glucosyl-inner core oligosaccharide lipid A + H+ + UDP in the cytosol. Glucosyltransferase II (LPS core synthesis), no gene assigned.
- Glucosyl-galactosyl-glucosyl-inner core oligosaccharide lipid A + UDPglucose => Glucosyl-glucosyl-galactosyl-glucosyl-inner core oligosaccharide lipid A + H+ + UDP in the cytosol. Glucosyltransferase III (LPS core synthesis), encoded by RIdsm_RS06505 [WP_057814655_1].
- ADP-L-glycero-D-manno-heptose + Glucosyl-glucosyl-galactosyl-glucosyl-inner core oligosaccharide lipid A => ADP + Core oligosaccharide lipid A + H+ in the cytosol. Heptosyltransferase IV (LPS core synthesis) (EC 2.4.1.56), no gene assigned.
- ATP [cytosol] + Core oligosaccharide lipid A [cytosol] + H2O [cytosol] => ADP [cytosol] + H+ [cytosol] + Phosphate [cytosol] + Core oligosaccharide lipid A [periplasm]. Core oligosaccharide lipid A transport via ABC system (periplasm), encoded by RIdsm_RS05010 [WP_057820166_1].
- Core oligosaccharide lipid A [periplasm] => Core oligosaccharide lipid A [extracellular space]. Core oligosaccharide lipid A transport via vector (periplasm to extracellular), no gene assigned.
- Core oligosaccharide lipid A + (O16 antigen)x4 undecaprenyl diphosphate => H+ + (O16 antigen)x4 core oligosaccharide lipid A + Undecaprenyl diphosphate in the periplasm. O16 anitgen (x4) ligase (periplasm), no gene assigned.
- (O16 antigen)x4 core oligosaccharide lipid A [periplasm] => (O16 antigen)x4 core oligosaccharide lipid A [extracellular space]. O16 antigen (x4) core oligosaccharide lipid A transport (periplasm to extracellular), no gene assigned.
- Acetyl-CoA + Rhamanosyl-N-acetylglucosamyl-undecaprenyl diphosphate => O-acetyl-rhamanosyl-N-acetylglucosamyl-undecaprenyl diphosphate + CoA in the cytosol. Rhamanosyl-N-acetylglucosamyl-undecaprenyl diphosphate O-acetyltransferase (LPS O16 antigen biosynthesis), encoded by RIdsm_RS01035 [WP_057816448_1].
- O-acetyl-rhamanosyl-N-acetylglucosamyl-undecaprenyl diphosphate + UDPglucose => Glucosyl-O-acetyl-rhamanosyl-N-acetylglucosamyl-undecaprenyl diphosphate + H+ + UDP in the cytosol. Glucosyltransferase I (LPS O16 antigen biosynthesis), no gene assigned.
- Glucosyl-O-acetyl-rhamanosyl-N-acetylglucosamyl-undecaprenyl diphosphate + UDP-D-galacto-1,4-furanose => Galactofuranosyl-glucosyl-O-acetyl-rhamanosyl-N-acetylglucosamyl-undecaprenyl diphosphate + H+ + UDP in the cytosol. Galactofuranosyltransferase (LPS O16 antigen biosynthesis), no gene assigned.
- Galactofuranosyl-glucosyl-O-acetyl-rhamanosyl-N-acetylglucosamyl-undecaprenyl diphosphate + UDPglucose => H+ + O16 antigen undecaprenyl diphosphate + UDP in the cytosol. Glucosyltransferase II (LPS O16 antigen biosynthesis), no gene assigned.
- O16 antigen undecaprenyl diphosphate [cytosol] => O16 antigen undecaprenyl diphosphate [periplasm]. O16 antigen (flippase, cytoplasm to periplasm), no gene assigned.
- 2 O16 antigen undecaprenyl diphosphate => H+ + (O16 antigen)x2 undecaprenyl diphosphate + Undecaprenyl diphosphate in the periplasm. O16 antigen polymerase (periplasm), no gene assigned.
- (O16 antigen)x2 undecaprenyl diphosphate + O16 antigen undecaprenyl diphosphate => H+ + (O16 antigen)x3 undecaprenyl diphosphate + Undecaprenyl diphosphate in the periplasm. O16 antigen polymerase (periplasm), no gene assigned.
- (O16 antigen)x3 undecaprenyl diphosphate + O16 antigen undecaprenyl diphosphate => H+ + (O16 antigen)x4 undecaprenyl diphosphate + Undecaprenyl diphosphate in the periplasm. O16 antigen polymerase (periplasm), no gene assigned.
- Sedoheptulose 7-phosphate => D-Glycero-D-manno-heptose 7-phosphate in the cytosol. Sedoheptulose 7-phosphate isomerase (EC 5.3.1.28), encoded by RIdsm_RS19985 [WP_057818228_1].
- ATP + D-Glycero-D-manno-heptose 7-phosphate => ADP + D-Glycero-D-manno-heptose 1,7-bisphosphate + H+ in the cytosol. D-glycero-D-manno-heptose 7-phosphate kinase, encoded by RIdsm_RS28780 [WP_057821551_1].
- D-Glycero-D-manno-heptose 1,7-bisphosphate + H2O => D-Glycero-D-manno-heptose 1-phosphate + Phosphate in the cytosol. D-glycero-D-manno-heptose 1,7-bisphosphate phosphatase, no gene assigned.
- ATP + D-Glycero-D-manno-heptose 1-phosphate + H+ => ADP-D-glycero-D-manno-heptose + Diphosphate in the cytosol. D-glycero-D-manno-hepose 1-phosphate adenyltransferase (EC 2.7.7.70), encoded by RIdsm_RS28780 [WP_057821551_1].
- ADP-D-glycero-D-manno-heptose => ADP-L-glycero-D-manno-heptose in the cytosol. ADP-D-glycero-D-manno-heptose epimerase (EC 5.1.3.20), encoded by WP_082647515.1.
- Undecaprenyl phosphate [periplasm] => Undecaprenyl phosphate [cytosol]. Undecaprenyl phosphate transport (cytoplasm to periplasm), no gene assigned.